A KEGG organism pathway
Organism: Streptomyces flavusporus (Prokaryotes > Bacteria > Actinomycetota > Streptomyces)
Projected from a reference pathway through KEGG orthologs, so not all of it need apply to this organism.
Only part of this genome's gene assignments is listed here.

## Reaction sequence 1 (genes listed for only part of it)
(1) L-Aspartate => 4-Phospho-L-aspartate. ATP + L-Aspartate <=> ADP + 4-Phospho-L-aspartate (R00480, EC 2.7.2.4). Catalysed by aspartate kinase: ACKTSN_21875.
(2) 4-Phospho-L-aspartate => L-Aspartate 4-semialdehyde. L-Aspartate 4-semialdehyde + Orthophosphate + NADP+ <=> 4-Phospho-L-aspartate + NADPH + H+ (R02291, EC 1.2.1.11). Catalysed by aspartate-semialdehyde dehydrogenase: ACKTSN_21870.
(3) L-Aspartate 4-semialdehyde => (2S,4S)-4-Hydroxy-2,3,4,5-tetrahydrodipicolinate. L-Aspartate 4-semialdehyde + Pyruvate <=> (2S,4S)-4-Hydroxy-2,3,4,5-tetrahydrodipicolinate + H2O (R10147, EC 4.3.3.7). Catalysed by 4-hydroxy-tetrahydrodipicolinate synthase: dapA (ACKTSN_13255), ACKTSN_31490.
(4) (2S,4S)-4-Hydroxy-2,3,4,5-tetrahydrodipicolinate => 2,3,4,5-Tetrahydrodipicolinate. 2,3,4,5-Tetrahydrodipicolinate + NAD+ + H2O <=> (2S,4S)-4-Hydroxy-2,3,4,5-tetrahydrodipicolinate + NADH + H+ (R04198, EC 1.17.1.8). Catalysed by 4-hydroxy-tetrahydrodipicolinate reductase: dapB (ACKTSN_13280). Alternatively: 2,3,4,5-Tetrahydrodipicolinate + NADP+ + H2O <=> (2S,4S)-4-Hydroxy-2,3,4,5-tetrahydrodipicolinate + NADPH + H+ (R04199, EC 1.17.1.8). Catalysed by 4-hydroxy-tetrahydrodipicolinate reductase: dapB.
(5) 2,3,4,5-Tetrahydrodipicolinate => N-Succinyl-2-L-amino-6-oxoheptanedioate. Succinyl-CoA + 2,3,4,5-Tetrahydrodipicolinate + H2O <=> CoA + N-Succinyl-2-L-amino-6-oxoheptanedioate (R04365, EC 2.3.1.117). Catalysed by 2,3,4,5-tetrahydropyridine-2,6-dicarboxylate N-succinyltransferase: dapD (ACKTSN_35140).
(6) N-Succinyl-2-L-amino-6-oxoheptanedioate <=> N-Succinyl-LL-2,6-diaminoheptanedioate. Reaction R04475.
(7) N-Succinyl-LL-2,6-diaminoheptanedioate => LL-2,6-Diaminoheptanedioate. N-Succinyl-LL-2,6-diaminoheptanedioate + H2O <=> Succinate + LL-2,6-Diaminoheptanedioate (R02734, EC 3.5.1.18). Catalysed by succinyl-diaminopimelate desuccinylase: dapE (ACKTSN_16725), dapE (ACKTSN_45605).
(8) LL-2,6-Diaminoheptanedioate <=> meso-2,6-Diaminoheptanedioate (R02735, EC 5.1.1.7). Catalysed by diaminopimelate epimerase: dapF (ACKTSN_12995).
(9) meso-2,6-Diaminoheptanedioate => L-Lysine. Reaction R00451.

## Further reactions
  meso-2,6-Diaminoheptanedioate => UDP-N-acetylmuramoyl-L-alanyl-gamma-D-glutamyl-meso-2,6-diaminopimelate. ATP + UDP-N-acetylmuramoyl-L-alanyl-D-glutamate + meso-2,6-Diaminoheptanedioate <=> ADP + Orthophosphate + UDP-N-acetylmuramoyl-L-alanyl-gamma-D-glutamyl-meso-2,6-diaminopimelate (R02788, EC 6.3.2.13). Catalysed by UDP-N-acetylmuramoyl-L-alanyl-D-glutamate--2,6-diaminopimelate ligase: ACKTSN_34040.
  UDP-N-acetylmuramoyl-L-alanyl-gamma-D-glutamyl-meso-2,6-diaminopimelate => UDP-N-acetylmuramoyl-L-alanyl-D-glutamyl-6-carboxy-L-lysyl-D-alanyl-D-alanine. ATP + UDP-N-acetylmuramoyl-L-alanyl-gamma-D-glutamyl-meso-2,6-diaminopimelate + D-Alanyl-D-alanine <=> ADP + Orthophosphate + UDP-N-acetylmuramoyl-L-alanyl-D-glutamyl-6-carboxy-L-lysyl-D-alanyl-D-alanine (R04617, EC 6.3.2.10). Catalysed by UDP-N-acetylmuramoyl-tripeptide--D-alanyl-D-alanine ligase: murF (ACKTSN_34045).

The pathway described above: Lysine biosynthesis - Streptomyces flavusporus
KEGG pathway sflu00300
Class: Metabolism > Amino acid metabolism

## Modules complete in this genome
  Lysine biosynthesis, succinyl-DAP pathway, aspartate => lysine (M00016)
